Selenocysteinyl-tRNA(Sec) biosynthesis in Vagococcus silagei

Class: Aminoacyl-tRNA biosynthesis. Proteins placed by automatic annotation (unreviewed entries).

Sub-pathway: L-seryl-tRNA(Sec) from L-serine and tRNA(Sec)
Step 1 of 1: serine--tRNA ligase (EC 6.1.1.11). Genes: serS (ESZ54_11550, A0A4S3B3S2)
  tRNA(Ser) + L-serine + ATP = L-seryl-tRNA(Ser) + AMP + diphosphate + H(+) [RHEA:12292]
  tRNA(Sec) + L-serine + ATP = L-seryl-tRNA(Sec) + AMP + diphosphate + H(+) [RHEA:42580]
